Sulfur relay system - Shewanella psychrotolerans
KEGG pathway spsj04122
Organism: Shewanella psychrotolerans (Prokaryotes > Bacteria > other Gammaproteobacteria > Shewanella)
Derived from the reference map by orthology, which does not show that the pathway is active here.
Only part of this genome's gene assignments is listed here.
Class: Genetic Information Processing > Folding, sorting and degradation

Interactions and regulation (reference wiring, genes placed by orthology)
Key: -> activation, -| inhibition, => induced expression, =| repressed expression, --- binding, -+- dissociation, ..> indirect effect, -/- lost interaction, ... state change.
moaD --- moeB
moaD -> moaE
tusB -> tusC
K0I62_10935 [tusA] -> tusD
tusD -> tusC

Genes
mnmA (K0I62_07320): tRNA-uridine 2-sulfurtransferase [K00566; EC 2.8.1.13]
K0I62_04415: sulfurtransferase [K01011; EC 2.8.1.1, 2.8.1.2]
thiI (K0I62_13680): tRNA uracil 4-sulfurtransferase [K03151; EC 2.8.1.4]
thiS (K0I62_10840): sulfur carrier protein [K03154]
moaE (K0I62_00400): molybdopterin synthase catalytic subunit [K03635; EC 2.8.1.12]
moaD (K0I62_00395): sulfur-carrier protein [K03636]
moaC (K0I62_00390): cyclic pyranopterin monophosphate synthase [K03637; EC 4.6.1.17]
moaB (K0I62_00385): molybdopterin adenylyltransferase [K03638; EC 2.7.7.75]
moaA (K0I62_00380): GTP 3',8-cyclase [K03639; EC 4.1.99.22]
moaA (K0I62_18375): GTP 3',8-cyclase [K03639; EC 4.1.99.22]
mog (K0I62_18810): molybdopterin adenylyltransferase [K03831; EC 2.7.7.75]
K0I62_10935: sulfurtransferase TusA family protein [K04085; EC 2.8.1.-]
tusD (K0I62_09205): tRNA 2-thiouridine synthesizing protein D [K07235; EC 2.8.1.-]
tusC (K0I62_09200): tRNA 2-thiouridine synthesizing protein C [K07236]
tusB (K0I62_09195): tRNA 2-thiouridine synthesizing protein B [K07237]
moeB (K0I62_00210): molybdopterin-synthase adenylyltransferase [K21029; EC 2.7.7.80]
